Propanoyl-CoA degradation in Cavia porcellus

Class: Metabolic intermediate metabolism. Proteins placed by automatic annotation (unreviewed entries).

Sub-pathway: succinyl-CoA from propanoyl-CoA
Step 1 of 3: propionyl-CoA carboxylase (EC 6.4.1.3). Genes: Pcca (H0VIT3)
  propanoyl-CoA + hydrogencarbonate + ATP = (S)-methylmalonyl-CoA + ADP + phosphate + H(+) [RHEA:23720]
  butanoyl-CoA + hydrogencarbonate + ATP = (2S)-ethylmalonyl-CoA + ADP + phosphate + H(+) [RHEA:59520]
